External stimuli response > symbiont > symbiosis signalling pathway > LysM receptor kinase (NFR5/NFP)
Citrus clementina, MapMan bin assignment (PLAZA 5.0)

Identifier: 26.10.1.2
Parent bin: External stimuli response > symbiont > symbiosis signalling pathway

Genes assigned to this bin (2):
- LOC18033258 (serine/threonine receptor-like kinase NFP)
- LOC18037305 (serine/threonine receptor-like kinase NFP)
